IMP biosynthesis via de novo pathway in Ferrimonas marina

Class: Purine metabolism. Proteins placed by automatic annotation (unreviewed entries).

Sub-pathway: IMP from 5-formamido-1-(5-phospho-D-ribosyl)imidazole-4-carboxamide
Step 1 of 1: IMP cyclohydrolase (EC 3.5.4.10); phosphoribosylaminoimidazolecarboxamide formyltransferase (EC 2.1.2.3). Genes: purH (SAMN02745129_3437, A0A1M5XCM2)
  IMP + H2O = 5-formamido-1-(5-phospho-D-ribosyl)imidazole-4-carboxamide [RHEA:18445]
  (6R)-10-formyltetrahydrofolate + 5-amino-1-(5-phospho-beta-D-ribosyl)imidazole-4-carboxamide = 5-formamido-1-(5-phospho-D-ribosyl)imidazole-4-carboxamide + (6S)-5,6,7,8-tetrahydrofolate [RHEA:22192]

Sub-pathway: N(1)-(5-phospho-D-ribosyl)glycinamide from 5-phospho-alpha-D-ribose 1-diphosphate
Step 1 of 2: amidophosphoribosyltransferase (EC 2.4.2.14). Genes: purF (SAMN02745129_3973, A0A1M5Y9I6)
  5-phospho-beta-D-ribosylamine + L-glutamate + diphosphate = 5-phospho-alpha-D-ribose 1-diphosphate + L-glutamine + H2O [RHEA:14905]
Step 2 of 2: phosphoribosylamine--glycine ligase (EC 6.3.4.13). Genes: purD (SAMN02745129_3438, A0A1M5XCJ4)
  5-phospho-beta-D-ribosylamine + glycine + ATP = N(1)-(5-phospho-beta-D-ribosyl)glycinamide + ADP + phosphate + H(+) [RHEA:17453]

Sub-pathway: N(2)-formyl-N(1)-(5-phospho-D-ribosyl)glycinamide from N(1)-(5-phospho-D-ribosyl)glycinamide (10-formyl THF route)
Step 1 of 1: phosphoribosylglycinamide formyltransferase 1 (EC 2.1.2.2). Genes: purN (SAMN02745129_1622, A0A1M5RHC3)
  N(1)-(5-phospho-beta-D-ribosyl)glycinamide + (6R)-10-formyltetrahydrofolate = N(2)-formyl-N(1)-(5-phospho-beta-D-ribosyl)glycinamide + (6S)-5,6,7,8-tetrahydrofolate + H(+) [RHEA:15053]

Sub-pathway: 5-amino-1-(5-phospho-D-ribosyl)imidazole from N(2)-formyl-N(1)-(5-phospho-D-ribosyl)glycinamide
Step 1 of 2: phosphoribosylformylglycinamidine synthase (EC 6.3.5.3). Genes: purL (SAMN02745129_1752, A0A1M5RU49)
  N(2)-formyl-N(1)-(5-phospho-beta-D-ribosyl)glycinamide + L-glutamine + ATP + H2O = 2-formamido-N(1)-(5-O-phospho-beta-D-ribosyl)acetamidine + L-glutamate + ADP + phosphate + H(+) [RHEA:17129]
Step 2 of 2: phosphoribosylformylglycinamidine cyclo-ligase (EC 6.3.3.1). Genes: purM (SAMN02745129_1621, A0A1M5RHV5)
  2-formamido-N(1)-(5-O-phospho-beta-D-ribosyl)acetamidine + ATP = 5-amino-1-(5-phospho-beta-D-ribosyl)imidazole + ADP + phosphate + H(+) [RHEA:23032]

Sub-pathway: 5-amino-1-(5-phospho-D-ribosyl)imidazole-4-carboxylate from 5-amino-1-(5-phospho-D-ribosyl)imidazole (N5-CAIR route)
Step 1 of 2: 5-(carboxyamino)imidazole ribonucleotide synthase (EC 6.3.4.18). Genes: purK (SAMN02745129_4680, A0A1M5Z5A2)
  5-amino-1-(5-phospho-beta-D-ribosyl)imidazole + hydrogencarbonate + ATP = 5-carboxyamino-1-(5-phospho-D-ribosyl)imidazole + ADP + phosphate + 2 H(+) [RHEA:19317]
Step 2 of 2: 5-(carboxyamino)imidazole ribonucleotide mutase (EC 5.4.99.18). Genes: purE (SAMN02745129_4679, A0A1M5Z5F2), purE (SAMN02745129_0308, A0A1M5ZHC8)
  5-carboxyamino-1-(5-phospho-D-ribosyl)imidazole + H(+) = 5-amino-1-(5-phospho-D-ribosyl)imidazole-4-carboxylate [RHEA:13193]

Sub-pathway: 5-amino-1-(5-phospho-D-ribosyl)imidazole-4-carboxamide from 5-amino-1-(5-phospho-D-ribosyl)imidazole-4-carboxylate
Step 1 of 2: phosphoribosylaminoimidazolesuccinocarboxamide synthase (EC 6.3.2.6). Genes: purC (SAMN02745129_3262, A0A1M5X613)
  5-amino-1-(5-phospho-D-ribosyl)imidazole-4-carboxylate + L-aspartate + ATP = (2S)-2-[5-amino-1-(5-phospho-beta-D-ribosyl)imidazole-4-carboxamido]succinate + ADP + phosphate + 2 H(+) [RHEA:22628]
Step 2 of 2: adenylosuccinate lyase (EC 4.3.2.2). Genes: SAMN02745129_0869 (A0A1M5N384)
  N(6)-(1,2-dicarboxyethyl)-AMP = fumarate + AMP [RHEA:16853]
  (2S)-2-[5-amino-1-(5-phospho-beta-D-ribosyl)imidazole-4-carboxamido]succinate = 5-amino-1-(5-phospho-beta-D-ribosyl)imidazole-4-carboxamide + fumarate [RHEA:23920]

Sub-pathway: formate from 10-formyl-5,6,7,8-tetrahydrofolate
Step 1 of 1: formyltetrahydrofolate deformylase (EC 3.5.1.10). Genes: purU (SAMN02745129_1011, A0A1M5NDU0)
  (6R)-10-formyltetrahydrofolate + H2O = (6S)-5,6,7,8-tetrahydrofolate + formate + H(+) [RHEA:19833]
